A KEGG organism pathway
Organism: Salisediminibacterium beveridgei (Prokaryotes > Bacteria > Bacilli > Salisediminibacterium)
Derived from the reference map by orthology, which does not show that the pathway is active here.

Reaction sequence 1 (genes listed for only part of it):
1) Geranylgeranyl diphosphate => Prephytoene diphosphate. Reaction R02065. No gene is listed for this step.
2) Prephytoene diphosphate => 15-cis-Phytoene. Reaction R04218. No gene is listed for this step.
3) 15-cis-Phytoene => 15,9'-dicis-Phytofluene. 15-cis-Phytoene + Plastoquinone <=> 15,9'-dicis-Phytofluene + Plastoquinol (R09653, EC 1.3.5.5). Catalysed by 15-cis-phytoene desaturase: BBEV_1351.
4) 15,9'-dicis-Phytofluene => 9,15,9'-tricis-zeta-Carotene. 15,9'-dicis-Phytofluene + Plastoquinone <=> 9,15,9'-tricis-zeta-Carotene + Plastoquinol (R09654, EC 1.3.5.5). Catalysed by 15-cis-phytoene desaturase: BBEV_1351.
5) 9,15,9'-tricis-zeta-Carotene => 9,9'-dicis-zeta-Carotene. Reaction R09655. No gene is listed for this step.
6) 9,9'-dicis-zeta-Carotene => 7,9,9'-tricis-Neurosporene. Reaction R09656. No gene is listed for this step.
7) 7,9,9'-tricis-Neurosporene => 7,9,7',9'-tetracis-Lycopene. Reaction R09658. No gene is listed for this step.
8) 7,9,7',9'-tetracis-Lycopene => Lycopene. Reaction R07512. No gene is listed for this step.
9) From the product of step 2: 15-cis-Phytoene => all-trans-Phytofluene. 15-cis-Phytoene + Acceptor <=> all-trans-Phytofluene + Reduced acceptor (R09692, EC 1.3.99.28, 1.3.99.29, 1.3.99.31). Catalysed by phytoene desaturase: crtN (BBEV_1361).
10) all-trans-Phytofluene => all-trans-zeta-Carotene. all-trans-Phytofluene + Acceptor <=> all-trans-zeta-Carotene + Reduced acceptor (R04787, EC 1.3.5.5, 1.3.99.28, 1.3.99.29, 1.3.99.31). Catalysed by 15-cis-phytoene desaturase: BBEV_1351; phytoene desaturase: crtN.
11) all-trans-zeta-Carotene => all-trans-Neurosporene. all-trans-zeta-Carotene + Reduced acceptor + Oxygen <=> all-trans-Neurosporene + 2 H2O + Acceptor (R04798, EC 1.3.99.26, 1.3.99.28, 1.3.99.31). Catalysed by phytoene desaturase: crtN.
12) all-trans-Neurosporene => Lycopene. all-trans-Neurosporene + Reduced acceptor + Oxygen <=> Lycopene + Acceptor + 2 H2O (R04800, EC 1.3.99.26, 1.3.99.31). Catalysed by phytoene desaturase: crtN.

Reaction sequence 2 (genes listed for only part of it):
1) trans,trans-Farnesyl diphosphate => Presqualene diphosphate. 2 trans,trans-Farnesyl diphosphate <=> Diphosphate + Presqualene diphosphate (R00702, EC 2.5.1.96). Catalysed by 4,4'-diapophytoene synthase: crtB (BBEV_1362).
2) Presqualene diphosphate => 4,4'-Diapophytoene. Presqualene diphosphate <=> 4,4'-Diapophytoene + Diphosphate (R09793, EC 2.5.1.96). Catalysed by 4,4'-diapophytoene synthase: crtB.
3) 4,4'-Diapophytoene => 4,4'-Diaponeurosporene. 4,4'-Diapophytoene + 3 FAD <=> 4,4'-Diaponeurosporene + 3 FADH2 (R07653, EC 1.3.8.2). Catalysed by 4,4'-diapophytoene desaturase: carC (BBEV_1360).
4) 4,4'-Diaponeurosporene => 4,4'-Diaponeurosporen-4-al. 4,4'-Diaponeurosporene + 2 Reduced acceptor + 2 Oxygen <=> 4,4'-Diaponeurosporen-4-al + 2 Acceptor + 3 H2O (R09727, EC 1.14.99.44). Catalysed by diapolycopene oxygenase: crtP-1 (BBEV_0577), crtP-2 (BBEV_1363).
5) 4,4'-Diaponeurosporen-4-al => 4,4'-Diaponeurosporenic acid. 4,4'-Diaponeurosporen-4-al + Reduced acceptor + Oxygen <=> 4,4'-Diaponeurosporenic acid + Acceptor + H2O (R09728, EC 1.2.99.-). Catalysed by diapolycopene oxygenase: crtP-1, crtP-2.
6) 4,4'-Diaponeurosporenic acid => Glucosyl-4,4'-diaponeurosporenoate. Reaction R07655. No gene is listed for this step.
7) Glucosyl-4,4'-diaponeurosporenoate => Staphyloxanthin. Reaction R07656. No gene is listed for this step.

Further reactions:
- 15-cis-Phytoene => all-trans-Phytofluene. all-trans-Phytoene + Acceptor <=> all-trans-Phytofluene + Reduced acceptor (R04786, EC 1.3.5.5). Catalysed by 15-cis-phytoene desaturase: BBEV_1351.
- 4,4'-Diaponeurosporene => 4,4'-Diaponeurosporenic acid. 4,4'-Diaponeurosporene + 3 Reduced acceptor + 3 Oxygen <=> 4,4'-Diaponeurosporenic acid + 3 Acceptor + 4 H2O (R07654). Catalysed by diapolycopene oxygenase: crtP-1, crtP-2.
- 4,4'-Diaponeurosporene => 4,4'-Diapolycopene. 4,4'-Diaponeurosporene + FAD <=> 4,4'-Diapolycopene + FADH2 (R09746, EC 1.3.8.2). Catalysed by 4,4'-diapophytoene desaturase: carC.
- 4,4'-Diapolycopene => 4,4'-Diapolycopenedial. 4,4'-Diapolycopene + 4 Reduced acceptor + 4 Oxygen <=> 4,4'-Diapolycopenedial + 4 Acceptor + 6 H2O (R09671, EC 1.14.99.44). Catalysed by diapolycopene oxygenase: crtP-1, crtP-2.

Name of this pathway: Carotenoid biosynthesis - Salisediminibacterium beveridgei
KEGG pathway bbev00906
Class: Metabolism > Metabolism of terpenoids and polyketides
